Organism: Aphelocoma coerulescens. Proteins placed by automatic annotation (unreviewed entries).

Sub-pathway: thiamine diphosphate from thiamine
Step 1 of 1. Genes: Tpk1 (APHCOE_R04512, A0A7K7CCK0)
  thiamine + UTP = thiamine diphosphate + UMP + H(+) [RHEA:79423]

Pathway: thiamine diphosphate biosynthesis (cofactor biosynthesis) in Aphelocoma coerulescens.
